# Predicted complex PPP1R13L-TANC2-ZBTB21
Organism: Homo sapiens
Complex Portal accession: CPX-23551

Components:
- PPP1R13L (RelA-associated inhibitor, UniProt Q8WUF5)
- TANC2 (Protein TANC2, UniProt Q9HCD6)
- ZBTB21 (Zinc finger and BTB domain-containing protein 21, UniProt Q9ULJ3)

hu.MAP: huMAP3_06990.1
Evidence: machine learning method evidence used in automatic assertion (ECO:0008004)